L-glutamine biosynthesis III

Organism: Humulus lupulus
Source: HopCyc enzyme list, placed on PMN pathways by enzyme name (computationally predicted pathway/genome database)

Steps:
1. pyruvate + phosphate + ATP <=> H+ + phosphoenolpyruvate + AMP + diphosphate (EC 2.7.9.1; PYRUVATEORTHOPHOSPHATE-DIKINASE-RXN)
   enzyme: pyruvate phosphate dikinase, encoded by 000003F.G158
2. phosphoenolpyruvate + hydrogen carbonate => phosphate + oxaloacetate (EC 4.1.1.31; PEPCARBOX-RXN)
   enzyme: phosphoenolpyruvate carboxylase, encoded by 002363F.G10, 000569F.G26, 000009F.G73, 000009F.G74, 000569F.G25
3. acetyl-CoA + H2O + oxaloacetate => citrate + coenzyme A + H+ (EC 2.3.3.3, 2.3.3.16, 2.3.3.1; CITSYN-RXN)
   enzyme: citrate synthase, encoded by 002119F.G12, 000141F.G3, 000141F.G2, 002119F.G11, 004355F.G5
4. citrate <=> cis-aconitate + H2O (EC 4.2.1.3; ACONITATEDEHYDR-RXN)
   enzyme: aconitase, encoded by 001370F.G32, 000363F.G4, 001370F.G33, 006331F.G2, 000363F.G5
5. cis-aconitate + H2O <=> D-threo-isocitrate (EC 4.2.1.3; ACONITATEHYDR-RXN)
   enzyme: aconitase, encoded by 001370F.G32, 000363F.G4, 001370F.G33, 006331F.G2, 000363F.G5
6. D-threo-isocitrate + NADP+ <=> 2-oxoglutarate + CO2 + NADPH (EC 1.1.1.42; ISOCITDEH-RXN)
   enzyme: isocitrate dehydrogenase, encoded by 001713F.G24, 000152F.G5, 001671F.G12, 001421F.G36, 004549F.G5, 000004F.G33, 003693F.G5, 004658F.G8, 002587F.G13
7. NAD+ + D-threo-isocitrate => 2-oxoglutarate + NADH + CO2 (EC 1.1.1.286, 1.1.1.41; ISOCITRATE-DEHYDROGENASE-NAD+-RXN)
   enzyme: isocitrate dehydrogenase, encoded by 001713F.G24, 000152F.G5, 001671F.G12, 001421F.G36, 004549F.G5, 000004F.G33, 003693F.G5, 004658F.G8, 002587F.G13
   follows step 5
8. 2-oxoglutarate + L-glutamine + 2 reduced ferredoxin [iron-sulfur] cluster + 2 H+ => 2 L-glutamate + 2 oxidized ferredoxin [iron-sulfur] cluster (EC 1.4.7.1; GLUTAMATE-SYNTHASE-FERREDOXIN-RXN)
   enzyme: glutamate dehydrogenase (ferredoxin), encoded by 005453F.G15, 005453F.G13, 005453F.G12, 006189F.G7
   follows step 6
9. ammonium + L-glutamate + ATP => H+ + L-glutamine + ADP + phosphate (EC 6.3.1.2; GLUTAMINESYN-RXN)
   enzyme: glutamine synthetase, encoded by 001174F.G10, 000407F.G30, 000118F.G21, 005561F.G1, 000407F.G31, 000217F.G56, 000143F.G46, 000217F.G57

Genes (37): 000003F.G158, 002363F.G10, 000569F.G26, 000009F.G73, 000009F.G74, 000569F.G25, 002119F.G12, 000141F.G3, 000141F.G2, 002119F.G11, 004355F.G5, 001370F.G32, 000363F.G4, 001370F.G33, 006331F.G2, 000363F.G5, 001713F.G24, 000152F.G5, 001671F.G12, 001421F.G36, 004549F.G5, 000004F.G33, 003693F.G5, 004658F.G8, 002587F.G13, 005453F.G15, 005453F.G13, 005453F.G12, 006189F.G7, 001174F.G10, 000407F.G30, 000118F.G21, 005561F.G1, 000407F.G31, 000217F.G56, 000143F.G46, 000217F.G57

Identifier: PWY-6549
Synonyms: L-glutamine biosynthesis (nitrogen remobilization from senescing leaves); glutamine biosynthesis (nitrogen remobilization from senescing leaves)
Pathway class: L-glutamine Biosynthesis
Linked pathways: pyruvate -> alanine degradation III
Evidence in the reference record: experimental
References: PMID 20202167

Summary (from the reference record of this pathway):
General Background In plants, the protein levels in seeds influence seed survival in natural settings and help determine the seeds' nutritional value and processing properties when they are grown for human and animal consumption. A large fraction of this protein content may be derived from the remobilization of nitrogen from proteins in senescing leaves [PMID 11244107, 16690166, 17244043]. This nitrogen can be transported in the form of amino acids, prinicipally glutamine, through the phloem. Improving the efficiency of this process could lead to the production of seed-based crops with higher protein levels [PMID 20202167]. One of the enzymes in this pathway, pyruvate, orthodiphosphate dikinase (PPDK), plays a prominent role in photosynthesis in C4 plants such as Zea mays (maize), yet it is also expressed in C3 plants, such as Arabidopsis thaliana col. This pathway may help to explain the physiological function of PPDK in C3 plants [PMID 20202167]. Interestingly, in all plant species studied to date, both a cytosolic and a chloroplastic isoform of the PPDK enzyme are generated from alternative promoters upstream of the same chromosomal locus. Over-expression of the cytosolic form of this enzyme in Arabidopsis during senescence can lead to an increase in seed weight and seed nitrogen content indicating that this form of the enzyme may be important for nitrogen remobilization [PMID 20202167]. About This Pathway Portions of this pathway likely occurs in several subcellular compartments, notably, the cytosol, mitochondria, and chloroplast. The pyruvate that initally feeds into this pathway may be derived from the deamination of some amino acids, such as threonine, glycine, serine, alanine, and cysteine. Starting with pyruvate, after the sequential activities of cytosolic PPDK and PEP carboxylase, the oxaloacetate (OAA) produced can flow into the TCA cycle in the mitochondria where it can be converted to citrate. The citrate may be metabolized in the mitochondria or the cytosol by aconitase. The subsequent transformation of isocitrate into 2-oxoglutarate can be catalyzed by NAD+-dependent isocitrate dehydrogenase in the mitochondria [PMID 16527867] or by NADP+-dependent isocitrate dehydrogenase in the cytosol [PMID 20199623, 20202167]. In the chloroplast, this 2-oxoglutarate carbon skeleton can then be transformed into a nitrogen-transporting amino acid by the activities of glutamate synthase and glutamine synthase. The resulting L-glutamine can then be exported to seeds through the phloem [PMID 20202167].
